DUMP biosynthesis in Sphingomonas mucosissima

Class: Pyrimidine metabolism. Proteins placed by automatic annotation (unreviewed entries).

Sub-pathway: dUMP from dCTP (dUTP route)
Step 1 of 2: dCTP deaminase (EC 3.5.4.13). Genes: dcd (SPMU_08750, A0A245ZS20)
  dCTP + H2O + H(+) = dUTP + NH4(+) [RHEA:22680]
